Notch signaling pathway - Manduca sexta (tobacco hornworm)
KEGG pathway msex04330
Organism: Manduca sexta (tobacco hornworm) (Eukaryotes > Animals > Insects > Lepidoptera)
Genes are placed on KEGG's reference pathway by orthology. The organism may not use every step.
Class: Environmental Information Processing > Signal transduction

Interactions and regulation (reference wiring, genes placed by orthology)
Key: -> activation, -| inhibition, => induced expression, =| repressed expression, --- binding, -+- dissociation, ..> indirect effect, -/- lost interaction, ... state change.
Fng -> N (inhibition)
N -> dx
N is linked to Su(H) via Notch intracellular domain
Su(H) --- Bx42
Su(H) => Hey/119190564 [HEY]
Delta -> N
Ser -> N (inhibition)
Tace -> N
numb -| N
the complex of aph-1/119191501 [APH1] + Psn + pen-2 + Nct -> N
nej/Gcn5 -> Su(H)
dsh -| N
spen -| Su(H)
the complex of HDAC1 + CtBP + H -| Su(H)
the complex of HDAC1 + Gro/115442727 [GRO] + H -| Su(H)
the complex of HDAC1 + 115443162 [CIR] -| Su(H)
Atx-1 -| Su(H)

Genes
Delta (115444451): neurogenic locus protein delta [K06051]
Ser (115449951): protein serrate isoform X2 [K06052]
Fng (115445284): LOW QUALITY PROTEIN: fringe glycosyltransferase [K05948; EC 2.4.1.222]
N (115443316): neurogenic locus Notch protein isoform X1 [K02599]
Su(H) (115443728): suppressor of hairless protein [K06053]
Hey (115440777): hairy/enhancer-of-split related with YRPW motif protein [K09091]
119190564: hairy/enhancer-of-split related with YRPW motif protein 1-like [K09091]
dsh (115451932): segment polarity protein dishevelled [K02353]
numb (115440459): protein numb isoform X1 [K06057]
dx (115447548): protein deltex [K06058; EC 2.3.2.27]
Tace (115440097): ADAM 17-like protease isoform X1 [K06059; EC 3.4.24.86]
Psn (115453659): presenilin homolog isoform X1 [K04505; EC 3.4.23.-]
pen-2 (115447024): gamma-secretase subunit pen-2 isoform X1 [K06170]
Nct (115445751): nicastrin isoform X1 [K06171]
119191501: gamma-secretase subunit Aph-1-like [K06172]
aph-1 (115444696): gamma-secretase subunit Aph-1 [K06172]
nej (115451142): histone lysine acetyltransferase CREBBP [K04498; EC 2.3.1.48]
Gcn5 (115441673): histone acetyltransferase KAT2A isoform X1 [K06062; EC 2.3.1.48]
Bx42 (115456343): puff-specific protein Bx42 [K06063]
H (115448335): protein hairless [K06064]
CtBP (115449436): C-terminal-binding protein [K04496; EC 1.1.1.428]
Gro (115440075): protein groucho isoform X1 [K04497]
115442727: protein groucho isoform X1 [K04497]
115443162: corepressor interacting with RBPJ 1 [K06066]
spen (115455794): protein split ends [K25100]
HDAC1 (115450924): histone deacetylase HDAC1 [K06067; EC 3.5.1.98]
Atx-1 (115440060): ataxin-1 [K23616]
